A KEGG organism pathway
Organism: Jeotgalibaca arthritidis (Prokaryotes > Bacteria > Bacilli > Jeotgalibaca)
Genes are placed on KEGG's reference pathway by orthology. The organism may not use every step.

Reactions
  Acetyl-CoA <=> Acetoacetyl-CoA. 2 Acetyl-CoA <=> CoA + Acetoacetyl-CoA (R00238, EC 2.3.1.9). Catalysed by acetyl-CoA C-acetyltransferase: G7057_01855, G7057_08230.
  Acetoacetyl-CoA + Acetyl-CoA => (S)-3-Hydroxy-3-methylglutaryl-CoA. (S)-3-Hydroxy-3-methylglutaryl-CoA + CoA <=> Acetyl-CoA + H2O + Acetoacetyl-CoA (R01978, EC 2.3.3.10). Catalysed by hydroxymethylglutaryl-CoA synthase: G7057_01770.
  Succinate semialdehyde => Succinate. Succinate semialdehyde + NAD+ + H2O <=> Succinate + NADH + H+ (R00713, EC 1.2.1.16). Catalysed by succinate-semialdehyde dehydrogenase / glutarate-semialdehyde dehydrogenase: G7057_08920.
  Succinate semialdehyde => Succinate. Succinate semialdehyde + NADP+ + H2O <=> Succinate + NADPH + H+ (R00714, EC 1.2.1.16, 1.2.1.79). Catalysed by succinate-semialdehyde dehydrogenase / glutarate-semialdehyde dehydrogenase: G7057_08920.
  Pyruvate => Acetyl-CoA. Acetyl-CoA + Formate <=> CoA + Pyruvate (R00212, EC 2.3.1.54). Catalysed by formate C-acetyltransferase: pflB (G7057_10790).
  Pyruvate => (S)-2-Acetolactate. (S)-2-Acetolactate + CO2 <=> 2 Pyruvate (R00226, EC 2.2.1.6). Catalysed by acetolactate synthase I/II/III large subunit: ilvB (G7057_10855); acetolactate synthase I/III small subunit: ilvN (G7057_10860).
  Butanal => Butanoyl-CoA. Butanal + CoA + NAD+ <=> Butanoyl-CoA + NADH + H+ (R01172, EC 1.2.1.10). Catalysed by acetaldehyde dehydrogenase / alcohol dehydrogenase: adhE (G7057_10110).
  Crotonoyl-CoA => Butanoyl-CoA. Butanoyl-CoA + NAD+ <=> Crotonoyl-CoA + NADH + H+ (R01171, EC 1.3.1.44). Catalysed by enoyl-[acyl-carrier protein] reductase / trans-2-enoyl-CoA reductase (NAD+): G7057_03910.

The pathway described above: Butanoate metabolism - Jeotgalibaca arthritidis
KEGG pathway jar00650
Class: Metabolism > Carbohydrate metabolism
